Organism: Medicago truncatula
Source: MapMan bin assignment (PLAZA 5.0)

Apoprotein component PsaA (2):
Medtr0002s0580, Medtr3g035600

Component PsaJ (1):
Medtr8g045210

Component PsaK (1):
Medtr1g026820

Component PsaL (1):
Medtr7g079900

Component PsaN (1):
Medtr3g095540

Component PsaO (1):
Medtr4g052420

Apoprotein component PsaB (2):
Medtr0002s0580, Medtr3g035600

Component PsaC (3):
Medtr4g006120, Medtr7g021720, Medtr4g050960

Component PsaD (2):
Medtr1g104630, Medtr5g006130

Component PsaE (2):
Medtr1g069235 Medtr7g099390

Component PsaF (1):
Medtr2g029370

Component PsaG (1):
Medtr3g010000

Component PsaH (1):
Medtr2g101820

MapMan bin: Photosynthesis > photophosphorylation > photosystem I > PS-I complex
Identifier: 1.1.4.2
Parent bin: Photosynthesis > photophosphorylation > photosystem I
Child terms with annotated genes: Photosynthesis > photophosphorylation > photosystem I > PS-I complex > apoprotein component PsaA (2); Photosynthesis > photophosphorylation > photosystem I > PS-I complex > component PsaJ (1); Photosynthesis > photophosphorylation > photosystem I > PS-I complex > component PsaK (1); Photosynthesis > photophosphorylation > photosystem I > PS-I complex > component PsaL (1); Photosynthesis > photophosphorylation > photosystem I > PS-I complex > component PsaN (1); Photosynthesis > photophosphorylation > photosystem I > PS-I complex > component PsaO (1); Photosynthesis > photophosphorylation > photosystem I > PS-I complex > apoprotein component PsaB (2); Photosynthesis > photophosphorylation > photosystem I > PS-I complex > component PsaC (3); Photosynthesis > photophosphorylation > photosystem I > PS-I complex > component PsaD (2); Photosynthesis > photophosphorylation > photosystem I > PS-I complex > component PsaE (2); Photosynthesis > photophosphorylation > photosystem I > PS-I complex > component PsaF (1); Photosynthesis > photophosphorylation > photosystem I > PS-I complex > component PsaG (1); Photosynthesis > photophosphorylation > photosystem I > PS-I complex > component PsaH (1)
